# Fluorobenzoate degradation - Azotobacter chroococcum
KEGG pathway acx00364
Organism: Azotobacter chroococcum (Prokaryotes > Bacteria > other Gammaproteobacteria > Azotobacter)
Genes are placed on KEGG's reference pathway by orthology. The organism may not use every step.
Class: Metabolism > Xenobiotics biodegradation and metabolism

Reactions
  2-Fluorobenzoate => 2-Fluorocyclohexadiene-cis,cis-1,2-diol-1-carboxylate. 2-Fluorobenzoate + NADH + H+ + Oxygen <=> 2-Fluorocyclohexadiene-cis,cis-1,2-diol-1-carboxylate + NAD+ (R08100, EC 1.14.12.10). Catalysed by benzoate/toluate 1,2-dioxygenase subunit alpha: benA (Achr_32840); benzoate/toluate 1,2-dioxygenase subunit beta: benB (Achr_32830); benzoate/toluate 1,2-dioxygenase reductase component: benC (Achr_32820).
  2-Fluorobenzoate => 6-Fluorocyclohexadiene-cis,cis-1,2-diol-1-carboxylate. 2-Fluorobenzoate + NADH + H+ + Oxygen <=> 6-Fluorocyclohexadiene-cis,cis-1,2-diol-1-carboxylate + NAD+ (R08101, EC 1.14.12.10). Catalysed by benzoate/toluate 1,2-dioxygenase subunit alpha: benA; benzoate/toluate 1,2-dioxygenase subunit beta: benB; benzoate/toluate 1,2-dioxygenase reductase component: benC.
  5-Fluoromuconolactone => 2-Maleylacetate. 5-Fluoromuconolactone + H2O <=> 2-Maleylacetate + Hydrofluoric acid (R08120, EC 3.1.1.45). Catalysed by carboxymethylenebutenolidase: Achr_14940.
  4-Fluoromuconolactone => 2-Maleylacetate. 4-Fluoromuconolactone + H2O <=> 2-Maleylacetate + Hydrofluoric acid (R08121, EC 3.1.1.45). Catalysed by carboxymethylenebutenolidase: Achr_14940.
  3-Fluorobenzoate => 3-Fluorocyclohexadiene-cis,cis-1,2-diol-1-carboxylate. 3-Fluorobenzoate + NADH + Oxygen + H+ <=> 3-Fluorocyclohexadiene-cis,cis-1,2-diol-1-carboxylate + NAD+ (R08108, EC 1.14.12.10). Catalysed by benzoate/toluate 1,2-dioxygenase subunit alpha: benA; benzoate/toluate 1,2-dioxygenase subunit beta: benB; benzoate/toluate 1,2-dioxygenase reductase component: benC.
  3-Fluorocyclohexadiene-cis,cis-1,2-diol-1-carboxylate => 3-Fluorocatechol. 3-Fluorocyclohexadiene-cis,cis-1,2-diol-1-carboxylate + NAD+ <=> 3-Fluorocatechol + NADH + CO2 + H+ (R08111, EC 1.3.1.25). Catalysed by dihydroxycyclohexadiene carboxylate dehydrogenase: benD (Achr_32810).
  3-Fluorobenzoate => 5-Fluorocyclohexadiene-cis,cis-1,2-diol-1-carboxylate. 3-Fluorobenzoate + NADH + H+ + Oxygen <=> 5-Fluorocyclohexadiene-cis,cis-1,2-diol-1-carboxylate + NAD+ (R08109, EC 1.14.12.10). Catalysed by benzoate/toluate 1,2-dioxygenase subunit alpha: benA; benzoate/toluate 1,2-dioxygenase subunit beta: benB; benzoate/toluate 1,2-dioxygenase reductase component: benC.
  5-Fluorocyclohexadiene-cis,cis-1,2-diol-1-carboxylate => 4-Fluorocatechol. 5-Fluorocyclohexadiene-cis,cis-1,2-diol-1-carboxylate + NAD+ <=> 4-Fluorocatechol + NADH + CO2 + H+ (R08112, EC 1.3.1.25). Catalysed by dihydroxycyclohexadiene carboxylate dehydrogenase: benD.
  4-Fluorobenzoate => 4-Fluorocyclohexadiene-cis,cis-1,2-diol-1-carboxylate. 4-Fluorobenzoate + NADH + H+ + Oxygen <=> 4-Fluorocyclohexadiene-cis,cis-1,2-diol-1-carboxylate + NAD+ (R08110, EC 1.14.12.10). Catalysed by benzoate/toluate 1,2-dioxygenase subunit alpha: benA; benzoate/toluate 1,2-dioxygenase subunit beta: benB; benzoate/toluate 1,2-dioxygenase reductase component: benC.
  4-Fluorocyclohexadiene-cis,cis-1,2-diol-1-carboxylate => 4-Fluorocatechol. 4-Fluorocyclohexadiene-cis,cis-1,2-diol-1-carboxylate + NAD+ <=> 4-Fluorocatechol + NADH + CO2 + H+ (R08113, EC 1.3.1.25). Catalysed by dihydroxycyclohexadiene carboxylate dehydrogenase: benD.
